Organism: Roseibium aggregatum RMAR6-6, genome GCF_001999245.1 (Alphaproteobacteria); 3 of 12 orthologous groups of one pathway present.

- AtpA, FoF1-type ATP synthase, alpha subunit (COG0056; EC 7.1.2.2): B0E33_RS08960 (WP_022998996.1, 509 aa)
- AtpG, FoF1-type ATP synthase, gamma subunit (COG0224; EC 7.1.2.2): B0E33_RS08955 (WP_077290990.1, 294 aa)
- AtpZ, FoF1-type ATP synthase AtpZ/Atp1/AtpQ subunit, putative Ca2+/Mg2+ transporter (COG5336; EC 7.1.2.2): B0E33_RS06140 (WP_023001970.1, 128 aa)
Not found in this genome: AtpD (COG0055), AtpH (COG0712), AtpC (COG0355), AtpB (COG0356), AtpF (COG0711), AtpE (COG0636), AtpI (COG3312), Atp1 (COG5756), AtpR (COG5757)

Pathway or system: FoF1-type ATP synthase.
